Organism: Deefgea piscis. Proteins placed by automatic annotation (unreviewed entries).

Sub-pathway: glycine from L-serine
Step 1 of 1: glycine hydroxymethyltransferase (EC 2.1.2.1). Genes: glyA (HQN60_13355, A0A6M8SU58)
  (6R)-5,10-methylene-5,6,7,8-tetrahydrofolate + glycine + H2O = (6S)-5,6,7,8-tetrahydrofolate + L-serine [RHEA:15481]

Pathway: glycine biosynthesis (amino-acid biosynthesis) in Deefgea piscis.
